Lactobacillus sp. IWT25 strain IWT25 (Tjmoutinho/Lactobacillus): Folate biosynthesis
Organism: Secundilactobacillus pentosiphilus
11 reactions and 8 genes.
The model file names no subsystems; reactions are grouped by the subsystem or pathway that their identifiers have in BiGG, VMH, KEGG or MetaCyc, so a group may be only a fragment of its pathway.

- Dihydroneopterin ⇌ Glycolaldehyde + 6-hydroxymethyl dihydropterin in the cytosol. 2-amino-4-hydroxy-6-(D-erythro-1,2,3-trihydroxypropyl)-7,8-dihydropteridine glycolaldehyde-lyase (EC 4.1.2.25), encoded by 1714682_._3_._peg_._2014.
- ATP + 6-hydroxymethyl dihydropterin ⇌ AMP + H+ + 2-Amino-4-hydroxy-6-hydroxymethyl-7-8-dihydropteridinediphosphate in the cytosol. ATP:2-amino-4-hydroxy-6-hydroxymethyl-7,8-dihydropteridine 6'-pyrophosphotransferase (EC 2.7.6.3), encoded by 1714682_._3_._peg_._2013.
- ABEE + 2-Amino-4-hydroxy-6-hydroxymethyl-7-8-dihydropteridinediphosphate → PPi + H+ + Dihydropteroate in the cytosol. 2-amino-4-hydroxy-6-hydroxymethyl-7,8-dihydropteridine-diphosphate:4-aminobenzoate 2-amino-4-hydroxydihydropteridine-6-methenyltransferase (EC 2.5.1.15), encoded by 1714682_._3_._peg_._2009 or 1714682_._3_._peg_._2006.
- ABEE + 6-hydroxymethyl dihydropterin ⇌ H2O + Dihydropteroate in the cytosol. 2-amino-4-hydroxy-6-hydroxymethyl-7,8-dihydropteridine:4-aminobenzoate 2-amino-4-hydroxydihydropteridine-6-methenyltransferase (EC 2.5.1.15), encoded by 1714682_._3_._peg_._2009 or 1714682_._3_._peg_._2006.
- ATP + L-Glutamate + Dihydropteroate → ADP + Phosphate + H+ + Dihydrofolate in the cytosol. 7,8-dihydropteroate:L-glutamate ligase (ADP-forming) (EC 6.3.2.12, 6.3.2.17), encoded by (1714682_._3_._peg_._1499 or 1714682_._3_._peg_._2011) and (1714682_._3_._peg_._1499 or 1714682_._3_._peg_._2011).
- L-Glutamine + Chorismate ⇌ L-Glutamate + ADC in the cytosol. chorismate:L-glutamine aminotransferase (EC 2.6.1.85), encoded by 1714682_._3_._peg_._1377.
- ATP + L-Glutamate + Tetrahydrofolate → ADP + Phosphate + H+ + THF-L-glutamate in the cytosol. Tetrahydrofolate:L-glutamate gamma-ligase (ADP-forming) (EC 6.3.2.17), encoded by (1714682_._3_._peg_._1499 or 1714682_._3_._peg_._2011) and (1714682_._3_._peg_._1499 or 1714682_._3_._peg_._2011).
- H2O + GTP → Formamidopyrimidine nucleoside triphosphate in the cytosol. GTP 8,9-hydrolase (EC 3.5.4.16), encoded by 1714682_._3_._peg_._2012.
- H2O + Formamidopyrimidine nucleoside triphosphate ⇌ Formate + H+ + 2,5-Diaminopyrimidine nucleoside triphosphate in the cytosol. formamidopyrimidine nucleoside triphosphate amidohydrolase (EC 3.5.4.16), encoded by 1714682_._3_._peg_._2012.
- 2,5-Diaminopyrimidine nucleoside triphosphate ⇌ 2,5-Diamino-6-(5'-triphosphoryl-3',4'-trihydroxy-2'-oxopentyl)- amino-4-oxopyrimidine in the cytosol. 2,5-Diaminopyrimidine nucleoside triphosphate mutase (EC 3.5.4.16), encoded by 1714682_._3_._peg_._2012.
- 2,5-Diamino-6-(5'-triphosphoryl-3',4'-trihydroxy-2'-oxopentyl)- amino-4-oxopyrimidine → H2O + 7,8-Dihydroneopterin 3'-triphosphate in the cytosol. 2-Amino-4-hydroxy-6-(erythro-1,2,3-trihydroxypropyl) dihydropteridine triphosphate hydrolase (EC 3.5.4.16), encoded by 1714682_._3_._peg_._2012.

Genes: 1714682_._3_._peg_._2009, 1714682_._3_._peg_._2006, 1714682_._3_._peg_._2014, 1714682_._3_._peg_._2012, 1714682_._3_._peg_._2013, 1714682_._3_._peg_._1377, 1714682_._3_._peg_._1499, 1714682_._3_._peg_._2011